A KEGG organism pathway
Organism: Gluconacetobacter diazotrophicus PA1 5 (Brazil) (Prokaryotes > Bacteria > Alphaproteobacteria > Gluconacetobacter)
Derived from the reference map by orthology, which does not show that the pathway is active here.

[Genes]
htpG (GDI2234): Chaperone protein htpG [K04079]
GDI1431: putative heat shock protein [K13993]

This pathway is Protein processing in endoplasmic reticulum - Gluconacetobacter diazotrophicus PA1 5 (Brazil).
KEGG pathway gdi04141
Class: Genetic Information Processing > Folding, sorting and degradation

The endoplasmic reticulum (ER) is a subcellular organelle where proteins are folded with the help of lumenal chaperones. Newly synthesized peptides enter the ER via the sec61 pore and are glycosylated. Correctly folded proteins are packaged into transport vesicles that shuttle them to the Golgi complex. Misfolded proteins are retained within the ER lumen in complex with molecular chaperones. Proteins that are terminally misfolded bind to BiP and are directed toward degradation through the proteasome in a process called ER-associated degradation (ERAD). Accumulation of misfolded proteins in the ER causes ER stress and activates a signaling pathway called the unfolded protein response (UPR). In certain severe situations, however, the protective mechanisms activated by the UPR are not sufficient to restore normal ER function and cells die by apoptosis.
